Subunit: MAGEA4
Organism: Homo sapiens

Predicted complexes listed under this subunit:
1. MAGEB16, MAGEA4 [hu.MAP2]
2. MAGEB16, MAGEA4, MAGEA9, SAXO6 [hu.MAP]
3. MAGEB16, MAGEA4, MAGEA9, UVSSA, SAXO6 [hu.MAP3]
4. MAGEB16, MAGEA4, MAGEA9, TCEAL8, SAXO6 [hu.MAP2]
5. MAGEB16, MAGEA4, MAGEA9, UVSSA, SAXO6, TSPYL4 [hu.MAP3]